A KEGG organism pathway
Organism: Carnobacterium sp. 17-4 (Prokaryotes > Bacteria > Bacilli > Carnobacterium)
The steps and any description are KEGG's general ones. This genome's genes are matched to them by orthology.

Reaction sequence 1
(1) D-Glucose 1-phosphate => dTDP-glucose. dTTP + D-Glucose 1-phosphate <=> Diphosphate + dTDP-glucose (R02328, EC 2.7.7.24). Catalysed by glucose-1-phosphate thymidylyltransferase: rmlA (CAR_c15410).
(2) dTDP-glucose => dTDP-4-oxo-6-deoxy-D-glucose. dTDP-glucose <=> dTDP-4-oxo-6-deoxy-D-glucose + H2O (R06513, EC 4.2.1.46). Catalysed by dTDP-glucose 4,6-dehydratase: rmlB (CAR_c15390).
(3) dTDP-4-oxo-6-deoxy-D-glucose <=> dTDP-4-dehydro-beta-L-rhamnose (R06514, EC 5.1.3.13). Catalysed by dTDP-4-dehydrorhamnose 3,5-epimerase: rmlC (CAR_c15400).
(4) dTDP-4-dehydro-beta-L-rhamnose => dTDP-L-rhamnose. dTDP-L-rhamnose + NADP+ <=> dTDP-4-dehydro-beta-L-rhamnose + NADPH + H+ (R02777, EC 1.1.1.133). Catalysed by dTDP-4-dehydrorhamnose reductase: rmlD (CAR_c15380).

Further reactions
- UDP-N-acetyl-alpha-D-glucosamine => UDP-2-acetamido-4-dehydro-2,6-dideoxyglucose. UDP-N-acetyl-alpha-D-glucosamine <=> UDP-2-acetamido-4-dehydro-2,6-dideoxyglucose + H2O (R10266, EC 4.2.1.135). Catalysed by UDP-N-acetylglucosamine 4,6-dehydratase: epsC (CAR_c14270).
- UDP-glucose => UDP-glucuronate. UDP-glucose + H2O + 2 NAD+ <=> UDP-glucuronate + 2 NADH + 2 H+ (R00286, EC 1.1.1.22). Catalysed by UDPglucose 6-dehydrogenase: tuaD (CAR_c15530).
- UDP-N-acetyl-alpha-D-glucosamine <=> UDP-N-acetyl-D-mannosamine (R00420, EC 5.1.3.14). Catalysed by UDP-N-acetylglucosamine 2-epimerase (non-hydrolysing): mnaA2 (CAR_c15660).
- D-Glucose 1-phosphate <=> UDP-glucose. UTP + D-Glucose 1-phosphate <=> Diphosphate + UDP-glucose (R00289, EC 2.7.7.9). Catalysed by UTP--glucose-1-phosphate uridylyltransferase: galF1 (CAR_c03880), galF2 (CAR_c15520).
- N-Acetyl-alpha-D-glucosamine 1-phosphate => UDP-N-acetyl-alpha-D-glucosamine. UTP + N-Acetyl-alpha-D-glucosamine 1-phosphate <=> Diphosphate + UDP-N-acetyl-alpha-D-glucosamine (R00416, EC 2.7.7.23). Catalysed by bifunctional UDP-N-acetylglucosamine pyrophosphorylase / glucosamine-1-phosphate N-acetyltransferase: gcaD (CAR_c01840).

The pathway described above: O-Antigen nucleotide sugar biosynthesis - Carnobacterium sp. 17-4
KEGG pathway crn00541
Class: Metabolism > Glycan biosynthesis and metabolism

Modules complete in this genome
- dTDP-L-Rha biosynthesis, Glc-1P => dTDP-L-Rha (M00793)
